# Two-component system - Lactobacillus ultunensis
KEGG pathway luu02020
Organism: Lactobacillus ultunensis (Prokaryotes > Bacteria > Bacilli > Lactobacillus)
Genes are placed on KEGG's reference pathway by orthology. The organism may not use every step.
Class: Environmental Information Processing > Signal transduction

[Interactions and regulation (reference wiring, genes placed by orthology)]
- walK activates H4B44_00525 [vicR] by phosphorylation.
- H4B44_03490 [arlS] activates H4B44_03485 [arlR] by phosphorylation.
- H4B44_09820 [agrC]/H4B44_09825 [agrC]/H4B44_09890 [agrC] activates H4B44_09815 [agrA]/H4B44_09885 [agrA] by phosphorylation.

[Genes]
- H4B44_02180: phosphate ABC transporter substrate-binding protein [K02040]
- H4B44_00550: trypsin-like peptidase domain-containing protein [K04771; EC 3.4.21.107]
- walK (H4B44_00530): cell wall metabolism sensor histidine kinase WalK [K07652; EC 2.7.13.3]
- H4B44_00525: response regulator transcription factor [K07668]
- dnaA (H4B44_00005): chromosomal replication initiator protein DnaA [K02313]
- dltA (H4B44_10440): D-alanine--poly(phosphoribitol) ligase subunit DltA [K03367; EC 6.1.1.13]
- dltB (H4B44_10435): D-alanyl-lipoteichoic acid biosynthesis protein DltB [K03739]
- dltC (H4B44_10430): D-alanine--poly(phosphoribitol) ligase subunit DltC [K14188; EC 6.1.1.13]
- dltD (H4B44_10425): D-alanyl-lipoteichoic acid biosynthesis protein DltD [K03740]
- H4B44_03490: HAMP domain-containing protein [K18940; EC 2.7.13.3]
- H4B44_03485: response regulator transcription factor [K18941]
- citC (H4B44_06595): [citrate (pro-3S)-lyase] ligase [K01910; EC 6.2.1.22]
- citD (H4B44_06590): citrate lyase acyl carrier protein [K01646]
- H4B44_06585: citrate lyase subunit beta [K01644; EC 4.1.3.34]
- citF (H4B44_06580): citrate lyase subunit alpha [K01643; EC 2.8.3.10]
- citX (H4B44_04775): citrate lyase holo-[acyl-carrier protein] synthase [K05964; EC 2.7.7.61]
- H4B44_03215: triphosphoribosyl-dephospho-CoA synthase [K05966; EC 2.4.2.52]
- H4B44_09820: GHKL domain-containing protein [K07706; EC 2.7.13.3]
- H4B44_09825: GHKL domain-containing protein [K07706; EC 2.7.13.3]
- H4B44_09890: GHKL domain-containing protein [K07706; EC 2.7.13.3]
- H4B44_09815: response regulator transcription factor [K07707]
- H4B44_09885: response regulator transcription factor [K07707]
- glnA (H4B44_03595): type I glutamate--ammonia ligase [K01915; EC 6.3.1.2]
- H4B44_08025: thiolase family protein [K00626; EC 2.3.1.9]
- H4B44_02935: cytochrome ubiquinol oxidase subunit I [K00425; EC 7.1.1.7]
- cydB (H4B44_02940): cytochrome d ubiquinol oxidase subunit II [K00426; EC 7.1.1.7]
- H4B44_07575: low molecular weight phosphotyrosine protein phosphatase [K25307; EC 3.1.3.48]
- wecB (H4B44_08055): UDP-N-acetylglucosamine 2-epimerase (non-hydrolyzing) [K01791; EC 5.1.3.14]
- wecB (H4B44_09475): UDP-N-acetylglucosamine 2-epimerase (non-hydrolyzing) [K01791; EC 5.1.3.14]
